# Protein homeostasis > ubiquitin-proteasome system > membrane-associated protein degradation

Organism: Oryza sativa ssp. japonica
Source: MapMan bin assignment (PLAZA 5.0)

Protein homeostasis > ubiquitin-proteasome system > membrane-associated protein degradation > CDC48-NPL4-UFD1 chaperone complex (10):
- LOC107276927 (uncharacterized LOC107276927)
- LOC4325451 (NPL4-like protein)
- LOC4328514 (ubiquitin fusion degradation protein 1 homolog)
- LOC4331645 (cell division cycle protein 48 homolog)
- LOC4336296 (cell division control protein 48 homolog B)
- LOC4336742 (uncharacterized LOC4336742)
- LOC4339880 (cell division control protein 48 homolog C)
- LOC4345563 (cell division cycle protein 48 homolog)
- LOC4348731 (cell division control protein 48 homolog E)
- Os05g0376200

Protein homeostasis > ubiquitin-proteasome system > membrane-associated protein degradation > ER-associated protein degradation (ERAD) (21):
- LOC4327386 (ubiquitin-conjugating enzyme E2 7)
- LOC4328500 (ubiquitin receptor RAD23b)
- LOC4328632 (protein DNA-DAMAGE INDUCIBLE 1)
- LOC4331510 (ubiquitin domain-containing protein DSK2a)
- LOC4333165 (probable ubiquitin conjugation factor E4)
- LOC4334096 (uncharacterized LOC4334096)
- LOC4334809 (derlin-2-like)
- LOC4336208 (plant UBX domain-containing protein 1)
- LOC4336920 (uncharacterized LOC4336920)
- LOC4338013 (derlin-1-like)
- LOC4339013 (ubiquitin-conjugating enzyme E2 7)
- LOC4340699 (ubiquitin receptor RAD23d)
- LOC4340826 (ERAD-associated E3 ubiquitin-protein ligase HRD1-like)
- LOC4342300 (uncharacterized LOC4342300)
- LOC4343301 (peptide-N(4)-(N-acetyl-beta-glucosaminyl)asparagine amidase-like)
- LOC4345632 (probable ubiquitin receptor RAD23)
- LOC4346169 (OVARIAN TUMOR DOMAIN-containing deubiquitinating enzyme 1)
- LOC4347014 (probable ubiquitin receptor RAD23)
- LOC4349264 (ubiquitin domain-containing protein DSK2a)
- LOC9268424 (protein OS-9 homolog)
- Os02g0465000

Protein homeostasis > ubiquitin-proteasome system > membrane-associated protein degradation > chloroplast-associated protein degradation (CHLORAD) (2):
LOC4344112, LOC4339278

Protein homeostasis > ubiquitin-proteasome system > membrane-associated protein degradation > lipid droplet-associated protein degradation (LDAD) (1):
LOC4349139

Protein homeostasis > ubiquitin-proteasome system > membrane-associated protein degradation > inner nuclear membrane-associated protein degradation (INMAD) (2):
LOC4336083, LOC4341597

Identifier: 19.2.4
Parent bin: Protein homeostasis > ubiquitin-proteasome system
Child terms with annotated genes: Protein homeostasis > ubiquitin-proteasome system > membrane-associated protein degradation > CDC48-NPL4-UFD1 chaperone complex (10); Protein homeostasis > ubiquitin-proteasome system > membrane-associated protein degradation > ER-associated protein degradation (ERAD) (21); Protein homeostasis > ubiquitin-proteasome system > membrane-associated protein degradation > chloroplast-associated protein degradation (CHLORAD) (2); Protein homeostasis > ubiquitin-proteasome system > membrane-associated protein degradation > lipid droplet-associated protein degradation (LDAD) (1); Protein homeostasis > ubiquitin-proteasome system > membrane-associated protein degradation > inner nuclear membrane-associated protein degradation (INMAD) (2)
